Organism: Ethanoligenens harbinense YUAN-3. Proteins placed by automatic annotation (unreviewed entries).

Member: cysteine desulfurase (EC 2.8.1.7). Genes: iscS (Ethha_2291, E6U4R9)
  (sulfur carrier)-H + L-cysteine = (sulfur carrier)-SH + L-alanine [RHEA:43892]

Pathway: iron-sulfur cluster biosynthesis (cofactor biosynthesis) in Ethanoligenens harbinense YUAN-3.
